pAo_RIB40 (panAsp-GEM): Ethanolamine, choline, phosphocholine metabolism
Organism: Aspergillus oryzae
6 reactions and 4 genes.

1. Serine decarboxylase, EC 4.1.1.-
   L-serine → CO2 + ethanolamine  (cytoplasm)

2. Ethanolamine kinase, EC 2.7.1.82
   ATP + ethanolamine → ADP + ethanolamine phosphate  (cytoplasm)
   Genes: cluster_6974

3. Phosphoethanolamine N-methyltransferase, EC 2.1.1.103
   ethanolamine phosphate + 3 S-adenosyl-L-methionine → choline phosphate + 3 S-adenosyl-L-homocysteine  (cytoplasm)
   Genes: cluster_442

4. Cholinephosphate cytidylyltransferase, EC 2.7.7.15
   CTP + choline phosphate → CDP-choline + diphosphate  (cytoplasm)
   Genes: cluster_8684

5. Phosphoethanolamine transferase, EC 2.7.7.14
   CTP + ethanolamine phosphate → CDP-ethanolamine + diphosphate  (cytoplasm)
   Genes: cluster_9167

6. Choline kinase, EC 2.7.1.32
   ATP + choline → ADP + choline phosphate + hydrogen  (cytoplasm)

Genes: cluster_6974, cluster_442, cluster_8684, cluster_9167